Ectoine biosynthesis in Streptomyces afghaniensis 772

Class: Amine and polyamine biosynthesis. Proteins placed by automatic annotation (unreviewed entries).

Sub-pathway: L-ectoine from L-aspartate 4-semialdehyde
Step 1 of 3: diaminobutyrate--2-oxoglutarate transaminase (EC 2.6.1.76). Genes: STAFG_8448 (S4M5K5)
  L-2,4-diaminobutanoate + 2-oxoglutarate = L-aspartate 4-semialdehyde + L-glutamate [RHEA:11160]
Step 2 of 3: diaminobutyrate acetyltransferase (EC 2.3.1.178). Genes: ectA (STAFG_8449, S4N9P6)
  L-2,4-diaminobutanoate + acetyl-CoA = (2S)-4-acetamido-2-aminobutanoate + CoA + H(+) [RHEA:16901]
Step 3 of 3: ectoine synthase (EC 4.2.1.108). Genes: ectC (STAFG_8447, S4MM16)
  (2S)-4-acetamido-2-aminobutanoate = L-ectoine + H2O [RHEA:17281]
